Clusters of the STRING functional association network
Organism: Mammaliicoccus lentus

Mixed, incl. Cytolysis, and LytTr DNA-binding domain: SCT97637.1, SCT97659.1, SCT97688.1, SCT97718.1, SCT97761.1, rhtC, SCU13602.1, SCU13621.1, SCU13648.1, SCU13710.1, SCU13742.1, SCU13763.1, speG_2, SCU29476.1, SCU29495.1, SCU29508.1, SCU29543.1, cynR_2, cidB_1, cidA_1, yycN, SCU38188.1, lrgB, lrgA, lytR_3, ypdA, cidB_2, cidA_2, SCU47756.1, SCU47765.1, rsmI, SCU51762.1, yfiC, yabA, tpl, SCU51793.1, speA, SCU51815.1
Mixed, incl. Acetyltransferase (GNAT) domain, and Methyltransferase activity: SCT97637.1, SCT97659.1, SCT97688.1, SCT97718.1, SCT97761.1, rhtC, SCU13602.1, SCU13621.1, SCU13648.1, SCU13710.1, SCU13742.1, SCU13763.1, speG_2, yycN, SCU38188.1, rsmI, SCU51762.1, yfiC, yabA, tpl, SCU51793.1, speA, SCU51815.1
Mostly uncharacterized, incl. Glyoxalase/Bleomycin resistance protein/Dioxygenase superfamily, and LysE type translocator: SCT97637.1, SCT97659.1, SCT97688.1, SCT97718.1, SCT97761.1, rhtC, SCU13602.1, SCU13621.1, SCU13648.1, SCU13710.1, SCU13742.1, SCU13763.1, speG_2
Mixed, incl. Glyoxalase/Bleomycin resistance protein/Dioxygenase superfamily, and LysE type translocator: rhtC, SCU13602.1, SCU13621.1, SCU13648.1, speG_2
Mixed, incl. GIY-YIG endonuclease, and O-methyltransferase activity: yycN, SCU38188.1, rsmI, SCU51762.1, yfiC, yabA, tpl, SCU51793.1, speA, SCU51815.1
Mixed, incl. GIY-YIG endonuclease, and O-methyltransferase activity: rsmI, SCU51762.1, yfiC, yabA, tpl
Mixed, incl. Cytolysis, and LytTr DNA-binding domain: SCU29476.1, SCU29495.1, SCU29508.1, SCU29543.1, cynR_2, cidB_1, cidA_1, lrgB, lrgA, lytR_3, ypdA, cidB_2, cidA_2, SCU47756.1, SCU47765.1
Cytolysis, and 5TMR of 5TMR-LYT: cidB_1, cidA_1, lrgB, lrgA, lytR_3, ypdA, cidB_2, cidA_2
Mixed, incl. Sodium:neurotransmitter symporter, and LysR, substrate-binding: SCU29476.1, SCU29495.1, SCU29508.1, SCU29543.1, cynR_2
Mixed, incl. Inorganic anion transport, and Queuosine biosynthesis: SCT90236.1, SCT90268.1, SCT96498.1, ntaA, SCT96613.1, SCT96639.1, SCT96668.1, isaB, SCU28633.1, SCU28660.1, aroQ, yusO_1, SCU31491.1, SCU31499.1, ppk, ppx, SCU49927.1, SCU49953.1, SCU50738.1, SCU50744.1, SCU50751.1, SCU50758.1, queE, queD, queC, SCU50810.1, queF, crcB1, crcB, SCU52316.1, SCU52319.1, fieF, SCU52354.1, SCU52362.1, SCU52365.1, SCU52374.1, SCU52381.1, pstS, pstC, pstA, pstB3, phoU
Mixed, incl. Phosphate ion transport, and Queuosine biosynthesis: SCT96498.1, ntaA, SCT96613.1, SCT96639.1, SCT96668.1, isaB, SCU28633.1, SCU28660.1, aroQ, yusO_1, SCU31491.1, SCU31499.1, ppk, ppx, SCU49927.1, SCU49953.1, SCU50738.1, SCU50744.1, SCU50751.1, SCU50758.1, queE, queD, queC, SCU50810.1, queF, pstS, pstC, pstA, pstB3, phoU
Mixed, incl. Phosphate ion transport, and Queuosine biosynthesis: isaB, SCU31491.1, SCU31499.1, ppk, ppx, SCU49927.1, SCU49953.1, SCU50738.1, SCU50744.1, SCU50751.1, SCU50758.1, queE, queD, queC, SCU50810.1, queF, pstS, pstC, pstA, pstB3, phoU
Phosphate ion transport, and PLD-like domain: isaB, ppk, ppx, SCU49927.1, SCU49953.1, pstS, pstC, pstA, pstB3, phoU
Phosphate ion transport: pstS, pstC, pstA, pstB3, phoU
DNA replication, and DNA replication initiation: dnaE, recJ, polC_1, dnaC, dnaA, ssb_1, dnaX_1, ssb_2, polC_2, smf, rnhA, holA, dnaX_2
Queuosine biosynthesis: queE, queD, queC, SCU50810.1, queF
Mixed, incl. Luciferase-like domain, and C4-dicarboxylate anaerobic carrier: SCT96498.1, ntaA, SCT96613.1, SCT96639.1, SCT96668.1
DNA polymerase complex, and Ribonuclease H superfamily: dnaE, polC_1, dnaX_1, holA, dnaX_2
Mixed, incl. Fluoride transmembrane transport, and Cation efflux protein: SCT90236.1, SCT90268.1, crcB1, crcB, SCU52316.1, SCU52319.1, fieF, SCU52354.1, SCU52362.1, SCU52365.1, SCU52374.1, SCU52381.1
Mixed, incl. Haloacid dehalogenase-like hydrolase, and Oxidoreductase activity, acting on NAD(P)H, quinone or similar compound as acceptor: SCU52354.1, SCU52362.1, SCU52365.1, SCU52374.1, SCU52381.1
Fluoride transmembrane transport, and Cation efflux protein: crcB1, crcB, SCU52316.1, SCU52319.1, fieF
Mixed, incl. DNA modification, and Nickel cation binding: ureC, ureE, ureF, ureG, ureH, SCT97195.1, SCT97218.1, SCT97609.1, parB, mscS, SCT99596.1, engD, xerC_1, SCT99765.1, xerD_1, SCT99836.1, SCT99857.1, hsdM, hsdS, hsdR, SCU00022.1, SCU00047.1, SCU00082.1, SCU30580.1, SCU30598.1, SCU30619.1, SCU30639.1, SCU30652.1, SCU30670.1, sau3AIR, dcm, SCU44006.1, mcrB, fokIM
Mixed, incl. DNA modification, and Pfam phage integrase family: SCT97609.1, parB, mscS, SCT99596.1, engD, xerC_1, SCT99765.1, xerD_1, SCT99836.1, SCT99857.1, hsdM, hsdS, hsdR, SCU00022.1, SCU00047.1, SCU00082.1, SCU30580.1, SCU30598.1, SCU30619.1, SCU30639.1, SCU30652.1, SCU30670.1, sau3AIR, dcm, SCU44006.1, mcrB, fokIM
Mixed, incl. Pfam phage integrase family, and DNA restriction-modification system: SCT97609.1, xerC_1, SCT99765.1, xerD_1, SCT99836.1, SCT99857.1, hsdM, hsdS, hsdR, SCU00022.1, SCU00047.1, SCU00082.1
Mixed, incl. DNA restriction-modification system, and DNA translocase activity: SCT97609.1, hsdM, hsdS, hsdR, SCU00022.1, SCU00047.1, SCU00082.1
Pfam phage integrase family: xerC_1, SCT99765.1, xerD_1, SCT99836.1, SCT99857.1
Mixed, incl. DNA modification, and Response to pH: SCU30580.1, SCU30598.1, SCU30619.1, SCU30639.1, SCU30652.1, SCU30670.1, sau3AIR, dcm, SCU44006.1, mcrB, fokIM
Response to pH, and DNA geometric change: SCU30580.1, SCU30598.1, SCU30619.1, SCU30639.1, SCU30652.1
Nickel cation binding: ureC, ureE, ureF, ureG, ureH
Mixed, incl. Transposition, DNA-mediated, and HTH-like domain: SCT88231.1, SCU00153.1, SCU12096.1, SCU24963.1, hsrA, SCU25008.1, SCU25030.1, czrA, czcD, SCU25102.1, SCU25127.1, SCU25140.1, oatA_1, SCU29145.1, SCU36170.1, SCU36183.1, SCU40013.1, SCU40023.1, SCU50988.1, SCU50993.1, SCU51919.1, SCU51925.1, SCU51932.1
Mixed, incl. Transposition, DNA-mediated, and HTH-like domain: SCT88231.1, SCU24963.1, hsrA, SCU25008.1, SCU25030.1, czrA, czcD, SCU25102.1, SCU25127.1, SCU25140.1, SCU36170.1, SCU36183.1, SCU40013.1, SCU40023.1, SCU51919.1, SCU51925.1, SCU51932.1
Transposition, DNA-mediated, and HTH-like domain: SCT88231.1, SCU25127.1, SCU25140.1, SCU36170.1, SCU36183.1, SCU40013.1, SCU40023.1, SCU51919.1, SCU51925.1, SCU51932.1
DDE transposase retroviral integrase sub-family, and Transposition, DNA-mediated: SCT88231.1, SCU25127.1, SCU25140.1, SCU40013.1, SCU40023.1
Mixed, incl. Spore germination, and Cation efflux protein: SCU24963.1, hsrA, SCU25008.1, SCU25030.1, czrA, czcD, SCU25102.1
Uncharacterized: SCU42607.1, SCU42619.1, SCU42630.1, SCU42643.1, SCU42651.1
Mixed, incl. Cro/C1-type helix-turn-helix domain, and Response of Mtb to phagocytosis: SCU17747.1, SCU18970.1, SCU18991.1, SCU19018.1, SCU19043.1
Mixed, incl. Sigma-70 region 3, and Catabolite repression: ccpN, yqfL, dnaG, sigA, trmK, SCU49369.1
Mixed, incl. NAD biosynthetic process, and AAA domain: SCT89188.1, ligA, pcrA, pcrB, SCT89328.1, SCT89377.1, SCT89394.1, nadE, pncB, norA
NAD biosynthetic process, and Domain of unknown function DUF2179: SCT89377.1, SCT89394.1, nadE, pncB, norA
Mixed, incl. AAA domain, and RuvA domain 2-like: SCT89188.1, ligA, pcrA, pcrB, SCT89328.1
